A KEGG organism pathway
Organism: Rothia terrae (Prokaryotes > Bacteria > Actinomycetota > Rothia)
Projected from a reference pathway through KEGG orthologs, so not all of it need apply to this organism.

[Reactions]
- D-Glucose 1-phosphate => UDP-glucose. UTP + D-Glucose 1-phosphate <=> Diphosphate + UDP-glucose (R00289, EC 2.7.7.9). Catalysed by UTP--glucose-1-phosphate uridylyltransferase: galU (IDM49_03620).
- D-Glucose 1-phosphate <=> D-Glucose 6-phosphate (R08639, EC 5.4.2.2). Catalysed by phosphoglucomutase: IDM49_01260.
- D-Glucose 6-phosphate <=> D-Fructose 6-phosphate (R00771, EC 5.3.1.9). Catalysed by glucose-6-phosphate isomerase: pgi (IDM49_03940).
- alpha,alpha'-Trehalose 6-phosphate => D-Glucose + D-Glucose 6-phosphate. H2O + alpha,alpha'-Trehalose 6-phosphate <=> D-Glucose + D-Glucose 6-phosphate (R00837, EC 3.2.1.93). Catalysed by trehalose-6-phosphate hydrolase: treC (IDM49_10460).
- alpha,alpha-Trehalose => alpha,alpha'-Trehalose 6-phosphate. alpha,alpha-Trehalose + Protein N(pi)-phospho-L-histidine <=> alpha,alpha'-Trehalose 6-phosphate + Protein histidine (R02780, EC 2.7.1.201). Catalysed by sugar PTS system EIIA component: IDM49_03075.
- 6-Phospho-beta-D-glucosyl-(1,4)-D-glucose => D-Glucose 6-phosphate + D-Glucose. 6-Phospho-beta-D-glucosyl-(1,4)-D-glucose + H2O <=> D-Glucose + D-Glucose 6-phosphate (R00839, EC 3.2.1.86). Catalysed by 6-phospho-beta-glucosidase: IDM49_01400.
- Maltose => D-Glucose. Maltose + H2O <=> 2 D-Glucose (R00028, EC 3.2.1.20). Catalysed by alpha-glucosidase: IDM49_10580.
- Maltose => Maltose 6'-phosphate. Protein N(pi)-phospho-L-histidine + Maltose <=> Protein histidine + Maltose 6'-phosphate (R04111, EC 2.7.1.208). Catalysed by alpha-glucoside PTS system EIICB component: IDM49_03585; sugar PTS system EIIA component: IDM49_03075.
- Maltose 6'-phosphate => Maltose. Maltose 6'-phosphate + H2O <=> Maltose + Orthophosphate (R10486, EC 3.1.3.90). Catalysed by maltose 6'-phosphate phosphatase: IDM49_03580.
- Dextrin => D-Glucose. Dextrin + H2O <=> D-Glucose + Dextrin (R01791, EC 3.2.1.10). Catalysed by oligo-1,6-glucosidase: IDM49_03570, IDM49_03575.
- Sucrose => D-Glucose + D-Fructose. Sucrose + H2O <=> D-Fructose + D-Glucose (R00801, EC 3.2.1.10, 3.2.1.20, 3.2.1.26). Catalysed by oligo-1,6-glucosidase: IDM49_03570, IDM49_03575; alpha-glucosidase: IDM49_10580; beta-fructofuranosidase: IDM49_10710, IDM49_03055, IDM49_03060, IDM49_03065.
- D-Fructose => D-Fructose 6-phosphate. ATP + D-Fructose <=> ADP + D-Fructose 6-phosphate (R00760, EC 2.7.1.4). Catalysed by fructokinase: IDM49_01060.
- Sucrose => Sucrose 6-phosphate. Sucrose + Protein N(pi)-phospho-L-histidine <=> Sucrose 6-phosphate + Protein histidine (R00811, EC 2.7.1.211). Catalysed by sucrose PTS system EIIBCA or EIIBC component: IDM49_03070.
- Sucrose 6-phosphate => D-Fructose + D-Glucose 6-phosphate. Sucrose 6-phosphate + H2O <=> D-Fructose + D-Glucose 6-phosphate (R03921, EC 3.2.1.26). Catalysed by beta-fructofuranosidase: IDM49_10710, IDM49_03055, IDM49_03060, IDM49_03065.
- Isomaltose => D-Glucose. Isomaltose + H2O <=> alpha-D-Glucose + D-Glucose (R01718, EC 3.2.1.10). Catalysed by oligo-1,6-glucosidase: IDM49_03570, IDM49_03575.
- Sucrose => Levan + D-Glucose. D-Glucose + Levan <=> Sucrose + Levan (R05140, EC 2.4.1.10). Catalysed by levansucrase: IDM49_08725.

Name of this pathway: Starch and sucrose metabolism - Rothia terrae
KEGG pathway rter00500
Class: Metabolism > Carbohydrate metabolism
